Spinocerebellar ataxia - Nannospalax galili (Upper Galilee mountains blind mole rat)
KEGG pathway ngi05017
Organism: Nannospalax galili (Upper Galilee mountains blind mole rat) (Eukaryotes > Animals > Mammals > Rodents)
Derived from the reference map by orthology, which does not show that the pathway is active here.
Class: Human Diseases > Neurodegenerative disease

Interactions and regulation (reference wiring, genes placed by orthology):
  L-Glutamate activates Grm1 and Gria1/Gria2/Gria3.
  Grm1 activates Gnaq.
  Gnaq activates Plcb1/Plcb3/Plcb2.
  Plcb1/Plcb3/Plcb2 activates Diacylglycerol and D-myo-Inositol 1,4,5-trisphosphate.
  D-myo-Inositol 1,4,5-trisphosphate activates Itpr1/Itpr3.
  Diacylglycerol activates Prkca/Prkcb/Prkcg.
  Prkca/Prkcb/Prkcg has lost its interaction with Trpc3.
  Calcium cation activates Ryr1.
  Atxn2l/Atxn2/Atxn3 activates Itpr1/Itpr3.
  Pdyn activates Grin1 group (Grin1, Grin2a, Grin2b, Grin2c, Grin2d, Grin3a, Grin3b).
  Oma1 activates Opa1.
  Prkca/Prkcb/Prkcg inhibits Trpc3.
  Sptbn2 inhibits Grm1.
  Atxn3 indirectly inhibits the complex of Psma6 group (Psma6, Psma2, Psma4, Psma7, Psma8, Psma5, Psma1, Psma3, Psmb6, Psmb7, Psmb3, Psmb2, Psmb5, Psmb1, Psmb4) + Psmc2 group (Psmc2, Psmc1, Psmc4, Psmc6, Psmc3, Psmc5, Psmd2, Psmd1, Psmd3, Psmd9, Psmd12, Psmd11, Psmd6, Psmd7, Psmd13, Psmd4, Psmd14, Psmd8, Adrm1, Sem1).
  The complex of Ern1 + Traf2 activates Map3k5.
  Map3k5 activates Mapk8/Mapk10/Mapk9.
  Atxn1l/Atxn1 inhibits Kat5.
  The complex of Kat5 + Rora has lost its interaction with Itpr1, Atp2a1/Atp2a2/Atp2a3, Trpc3, Slc1a6 and Grm1.
  Ambra1 activates Becn1/Becn2 by phosphorylation.
  Atxn3 has lost its interaction with Becn1/Becn2.
  Pum2/Pum1 has lost its interaction with Atxn1l/Atxn1.
  Mtor inhibits Ulk1/Ulk2 by phosphorylation.
  Pik3c3 activates 1-Phosphatidyl-1D-myo-inositol 3-phosphate.
  1-Phosphatidyl-1D-myo-inositol 3-phosphate activates Wipi1/Wipi2.
  Atg2b/Atg2a binds Wipi1/Wipi2.
  Tbpl1/Tbpl2/Tbp has lost its interaction with Xbp1 and Myod1.
  Tbpl1/Tbpl2/Tbp inhibits Rbpjl/Rbpj, Sp1, Gtf2b and Nfya.
  Reln activates Vldlr.
  Vldlr binds Dab1.
  Dab1 activates Pik3cd group (Pik3cd, Pik3ca, Pik3cb, Pik3r2, Pik3r3, Pik3r1).
  Pik3cd group activates Akt3/Akt2/Akt1.

Genes:
  Pik3c3 (103733619): phosphatidylinositol 3-kinase catalytic subunit type 3 [K00914; EC 2.7.1.137]
  Pik3cd (103733121): phosphatidylinositol-4,5-bisphosphate 3-kinase catalytic subunit delta [K00922; EC 2.7.1.153]
  Pik3ca (103738596): phosphatidylinositol-4,5-bisphosphate 3-kinase catalytic subunit alpha [K00922; EC 2.7.1.153]
  Pik3cb (103742946): phosphatidylinositol-4,5-bisphosphate 3-kinase catalytic subunit beta [K00922; EC 2.7.1.153]
  Pik3r2 (103726879): phosphoinositide-3-kinase regulatory subunit 2 [K02649]
  Pik3r3 (103730305): phosphoinositide-3-kinase regulatory subunit 3 [K02649]
  Pik3r1 (103738715): phosphoinositide-3-kinase regulatory subunit 1 [K02649]
  Prkca (103742202): protein kinase C alpha [K02677; EC 2.7.11.13]
  Psma1 (103750426): proteasome subunit alpha 1 [K02725; EC 3.4.25.1]
  Psma2 (103736756): proteasome subunit alpha 2 [K02726; EC 3.4.25.1]
  Psma3 (103739202): proteasome subunit alpha 3 [K02727; EC 3.4.25.1]
  Psma4 (103726030): proteasome subunit alpha 4 [K02728; EC 3.4.25.1]
  Psma5 (103747840): proteasome subunit alpha 5 [K02729; EC 3.4.25.1]
  Psma6 (103734017): proteasome subunit alpha 6 [K02730; EC 3.4.25.1]
  Psma7 (103742230): proteasome subunit alpha 7 [K02731; EC 3.4.25.1]
  Psma8 (103745686): proteasome subunit alpha 8 [K02731; EC 3.4.25.1]
  Psmb1 (103742346): proteasome subunit beta 1 [K02732; EC 3.4.25.1]
  Psmb2 (103733306): proteasome subunit beta 2 [K02734; EC 3.4.25.1]
  Psmb3 (103743801): proteasome subunit beta 3 [K02735; EC 3.4.25.1]
  Psmb4 (103730064): proteasome subunit beta 4 [K02736; EC 3.4.25.1]
  Psmb5 (103739472): proteasome subunit beta 5 [K02737; EC 3.4.25.1]
  Psmb6 (103752192): proteasome subunit beta 6 [K02738; EC 3.4.25.1]
  Psmb7 (103726882): proteasome subunit beta 7 [K02739; EC 3.4.25.1]
  Psmd2 (103732654): proteasome 26S subunit, non-ATPase 2 [K03028]
  Psmd4 (103730071): proteasome 26S subunit, non-ATPase 4 [K03029]
  Psmd14 (103744087): proteasome 26S subunit, non-ATPase 14 [K03030]
  Psmd8 (103750708): proteasome 26S subunit, non-ATPase 8 [K03031]
  Psmd1 (103738205): proteasome 26S subunit, non-ATPase 1 [K03032]
  Psmd3 (103731110): proteasome 26S subunit, non-ATPase 3 [K03033]
  Psmd12 (103742194): proteasome 26S subunit, non-ATPase 12 [K03035]
  Psmd11 (103746077): proteasome 26S subunit, non-ATPase 11 [K03036]
  Psmd6 (103724479): proteasome 26S subunit, non-ATPase 6 [K03037]
  Psmd7 (103734656): proteasome 26S subunit, non-ATPase 7 [K03038]
  Psmd13 (103751058): proteasome 26S subunit, non-ATPase 13 [K03039]
  Psmc2 (103732200): proteasome 26S subunit, ATPase 2 [K03061]
  Psmc1 (103724618): proteasome 26S subunit, ATPase 1 [K03062]
  Psmc4 (103750750): proteasome 26S subunit, ATPase 4 [K03063]
  Psmc6 (103739237): proteasome 26S subunit, ATPase 6 [K03064]
  Psmc3 (103742513): proteasome 26S subunit, ATPase 3 [K03065]
  Psmc5 (103744750): proteasome 26S subunit, ATPase 5 [K03066]
  Tbpl1 (103724914): TATA-box binding protein like 1 [K03120]
  Tbpl2 (103739216): TATA-box binding protein like 2 [K03120]
  Tbp (103742347): TATA-box binding protein [K03120]
  Gtf2b (103730107): general transcription factor IIB [K03124]
  Traf2 (103741188): TNF receptor associated factor 2 [K03173; EC 2.3.2.27]
  Cacna1a (103751913): calcium voltage-gated channel subunit alpha1 A [K04344]
  Map3k5 (103724902): mitogen-activated protein kinase kinase kinase 5 [K04426; EC 2.7.11.25]
  Mapk8 (103735023): mitogen-activated protein kinase 8 [K04440; EC 2.7.11.24]
  Mapk10 (103748972): mitogen-activated protein kinase 10 [K04440; EC 2.7.11.24]
  Mapk9 (103749366): mitogen-activated protein kinase 9 [K04440; EC 2.7.11.24]
  Akt3 (103746884): AKT serine/threonine kinase 3 [K04456; EC 2.7.11.1]
  Akt2 (103750757): AKT serine/threonine kinase 2 [K04456; EC 2.7.11.1]
  Akt1 (103752536): AKT serine/threonine kinase 1 [K04456; EC 2.7.11.1]
  Grm1 (103737030): glutamate metabotropic receptor 1 [K04603]
  Gnaq (103734421): guanine nucleotide-binding protein G(q) subunit alpha [K04634]
  Sp1 (103738561): Sp1 transcription factor [K04684]
  Kcnc3 (103743691): potassium voltage-gated channel subfamily C member 3 [K04889]
  Kcnd3 (103734909): potassium voltage-gated channel subfamily D member 3 [K04893]
  Itpr1 (103751203): inositol 1,4,5-trisphosphate receptor type 1 [K04958]
  Itpr3 (103739696): inositol 1,4,5-trisphosphate receptor type 3 [K04960]
  Ryr1 (103750787): ryanodine receptor 1 [K04961]
  Trpc3 (103746954): transient receptor potential cation channel subfamily C member 3 [K04966]
  Gria1 (103741511): glutamate ionotropic receptor AMPA type subunit 1 [K05197]
  Gria2 (103751007): glutamate ionotropic receptor AMPA type subunit 2 [K05198]
  Gria3 (103734852): glutamate ionotropic receptor AMPA type subunit 3 [K05199]
  Grin1 (103732604): glutamate ionotropic receptor NMDA type subunit 1 [K05208]
  Grin2a (103731589): glutamate ionotropic receptor NMDA type subunit 2A [K05209]
  Grin2b (103737584): glutamate ionotropic receptor NMDA type subunit 2B [K05210]
  Grin2c (103732757): glutamate ionotropic receptor NMDA type subunit 2C [K05211]
  Grin2d (103743747): glutamate ionotropic receptor NMDA type subunit 2D [K05212]
  Grin3a (103749106): glutamate ionotropic receptor NMDA type subunit 3A [K05213]
  Grin3b (103737348): glutamate ionotropic receptor NMDA type subunit 3B [K05214]
  Slc1a6 (103731938): solute carrier family 1 (high affinity glutamate/aspartate transporter), member 6 [K05617]
  Atp2a1 (103726408): ATPase sarcoplasmic/endoplasmic reticulum Ca2+ transporting 1 [K05853; EC 7.2.2.10]
  Atp2a2 (103739078): ATPase sarcoplasmic/endoplasmic reticulum Ca2+ transporting 2 [K05853; EC 7.2.2.10]
  Atp2a3 (103751990): ATPase sarcoplasmic/endoplasmic reticulum Ca2+ transporting 3 [K05853; EC 7.2.2.10]
  Plcb1 (103735195): phospholipase C beta 1 [K05858; EC 3.1.4.11]
  Plcb3 (103738797): phospholipase C beta 3 [K05858; EC 3.1.4.11]
  Plcb2 (103741502): phospholipase C beta 2 [K05858; EC 3.1.4.11]
  Vdac1 (103729749): voltage dependent anion channel 1 [K05862]
  Slc25a31 (103726219): solute carrier family 25 member 31 [K05863]
  Slc25a5 (103742868): solute carrier family 25 member 5 [K05863]
  Slc25a6 (103750115): solute carrier family 25 member 6 [K05863]
  Slc25a4 (103750480): solute carrier family 25 member 4 [K05863]
  Rbpjl (103736666): recombination signal binding protein for immunoglobulin kappa J region like [K06053]
  Rbpj (103737516): recombination signal binding protein for immunoglobulin kappa J region [K06053]
  Reln (103732198): reelin [K06249; EC 3.4.21.-]
  Adrm1 (103742236): adhesion regulating molecule 1 [K06691]
  Psmd9 (103739061): proteasome 26S subunit, non-ATPase 9 [K06693]
  Mtor (103732897): mechanistic target of rapamycin [K07203; EC 2.7.11.1]
  Nfya (103738108): nuclear transcription factor Y subunit alpha [K08064]
  Ulk2 (103727512): unc-51 like autophagy activating kinase 2 [K08269; EC 2.7.11.1]
  Atg13 (103742493): autophagy related 13 [K08331]
  Pik3r4 (103727284): phosphoinositide-3-kinase regulatory subunit 4 [K08333; EC 2.7.11.1]
  Becn1 (103735917): beclin 1 [K08334]
  Becn2 (103746908): beclin 2 [K08334]
  Rora (103737163): RAR related orphan receptor A [K08532]
  103740800: cytochrome c [K08738]
  103751785: cytochrome c [K08738]
  Ern1 (103744745): endoplasmic reticulum to nucleus signaling 1 [K08852; EC 2.7.11.1, 3.1.26.-]
  Afg3l2 (103726059): AFG3 like matrix AAA peptidase subunit 2 [K08956; EC 3.4.24.-]
  103741385: AFG3-like protein 1 [K08956; EC 3.4.24.-]
  Xbp1 (103734968): X-box binding protein 1 [K09027]
  Myod1 (103734453): myogenic differentiation 1 [K09064]
  Ppif (103747430): peptidylprolyl isomerase F [K09565; EC 5.2.1.8]
  Sem1 (103751713): SEM1, 26S proteasome complex subunit [K10881]
  Kat5 (103724996): lysine acetyltransferase 5 [K11304; EC 2.3.1.48]
  Atxn3 (103724601): ataxin 3 [K11863; EC 3.4.22.-]
  Nop56 (103751136): NOP56 ribonucleoprotein [K14564]
  Vdac2 (103747445): voltage dependent anion channel 2 [K15040]
  103747985: voltage-dependent anion-selective channel protein 2-like [K15040]
  Vdac3 (103726618): voltage dependent anion channel 3 [K15041]
  Pdyn (103740703): prodynorphin [K15840]
  Opa1 (103738853): OPA1, mitochondrial dynamin like GTPase [K17079; EC 3.6.5.5]
  Rb1cc1 (103740312): RB1 inducible coiled-coil 1 [K17589]
  Twnk (103743991): twinkle mtDNA helicase [K17680; EC 5.6.2.3]
  Atg14 (103739217): autophagy related 14 [K17889]
  Atg2b (103727665): autophagy related 2B [K17906]
  Atg2a (103738773): autophagy related 2A [K17906]
  Wipi1 (103742212): WD repeat domain, phosphoinositide interacting 1 [K17908]
  Wipi2 (103748663): WD repeat domain, phosphoinositide interacting 2 [K17908]
  Pum2 (103726593): pumilio RNA-binding family [K17943]
  Pum1 (103732564): pumilio RNA-binding family [K17943]
  Ambra1 (103748789): autophagy and beclin 1 regulator 1 [K17985]
  Atxn10 (103743418): ataxin-10 [K19323]
  Bean1 (103728621): protein BEAN1 [K19324]
  Prkcb (103746928): protein kinase C beta [K19662; EC 2.7.11.13]
  Prkcg (103729666): protein kinase C gamma [K19663; EC 2.7.11.13]
  Atg101 (103739581): autophagy related 101 [K19730]
  Vldlr (103740992): very low density lipoprotein receptor [K20053]
  Dab1 (103732455): DAB1, reelin adaptor protein [K20054]
  Cic (103744599): capicua transcriptional repressor [K20225]
  Mcu (103736958): mitochondrial calcium uniporter [K20858]
  Nrbf2 (103737478): nuclear receptor binding factor 2 [K21246]
  Ulk1 (103750609): unc-51 like autophagy activating kinase 1 [K21357; EC 2.7.11.1]
  Oma1 (103732457): OMA1 zinc metallopeptidase [K23010; EC 3.4.24.-]
  Atxn1l (103735621): ataxin-1 [K23616]
  Atxn1 (103745156): ataxin-1 [K23616]
  Atxn2l (103726402): ataxin 2 like [K23625]
  Atxn2 (103745576): ataxin 2 [K23625]
  Fgf14 (103751646): fibroblast growth factor 14 [K23920]
  Sptbn2 (103725563): spectrin beta, non-erythrocytic 2 [K23932]
